One subsystem of EMBL GEMs Porphyromonas bennonis DSM 23058 JCM 16335, a genome-scale metabolic model of Porphyromonas bennonis DSM 23058 JCM 16335: 4 reactions and 1 gene.
The model file names no subsystems; reactions are grouped by the subsystem or pathway that their identifiers have in BiGG, VMH, KEGG or MetaCyc, so a group may be only a fragment of its pathway.

1. Dihydrodipicolinate reductase (NADH) reversible, EC 1.3.1.26
   2,3-Dihydrodipicolinate + H+ + NADH ⇌ NAD+ + 2,3,4,5-Tetrahydrodipicolinate  (cytosol)
   Genes: WP_018107178.1

2. L-2,3,4,5-tetrahydrodipicolinate N2-acetyltransferase, EC 2.3.1.89
   Acetyl-CoA + H2O + 2,3,4,5-Tetrahydrodipicolinate → CoA + N-Acetyl-L-2-amino-6-oxopimelate  (cytosol)

3. E N-acetyl-L,L-diaminopimelate aminotransferase, EC 2.6.1.-
   L-Glutamate + N-Acetyl-L-2-amino-6-oxopimelate ⇌ 2-Oxoglutarate + N6-Acetyl-LL-2,6-diaminoheptanedioate  (cytosol)

4. N-acetyl-L,L-diaminopimelate deacetylase, EC 3.5.1.47
   H2O + N6-Acetyl-LL-2,6-diaminoheptanedioate ⇌ LL-2,6-Diaminoheptanedioate + Acetate  (cytosol)

Subsystem: Lysine biosynthesis